MapMan bin: Cell cycle organisation > cell cycle control
Species: Oryza brachyantha
Database: MapMan bin assignment (PLAZA 5.0)
Identifier: 13.1
Parent bin: Cell cycle organisation
Child terms with annotated genes: Cell cycle organisation > cell cycle control > cyclin-dependent regulation (62); Cell cycle organisation > cell cycle control > regulation (21)

Cell cycle organisation > cell cycle control > cyclin-dependent regulation (62):
- LOC102708388 (cyclin-dependent kinase B1-1)
- OB03G13700
- OB03G33900
- LOC102708882 (cyclin-SDS-like)
- LOC102712561 (cyclin-D4-2-like)
- OB01G53630
- LOC102722927 (cyclin-T1-2-like)
- LOC102715916 (cyclin-D3-1-like)
- OB08G22430
- LOC102714130 (cyclin-dependent kinase inhibitor 4)
- OB12G23960
- LOC102717440 (cyclin-D3-1)
- LOC102713818 (cyclin-P2-1)
- LOC102710673 (cyclin-D5-3)
- LOC102719913 (cyclin-T1-4)
- LOC102721617 (cyclin-T1-1-like)
- LOC102715663 (cyclin-dependent kinase C-1)
- LOC102702058 (cyclin-A2-1)
- LOC102704082 (cyclin-D2-1)
- LOC102706645 (cyclin-H1-1)
- LOC102701242 (cyclin-dependent kinase G-1)
- LOC102707112 (cyclin-dependent kinase G-2)
- LOC102716661 (cyclin-dependent kinase inhibitor 5-like)
- LOC102705853 (cyclin-A1-1)
- LOC102712697 (cyclin-dependent kinase A-2)
- LOC102711909 (cyclin-dependent kinase B2-1)
- LOC102703065 (cyclin-dependent kinase E-1)
- OB07G24100
- OB02G11950
- OB04G27450
- OB05G23190
- LOC102713854 (cyclin-P4-1)
- LOC102701307 (cyclin-L1-1)
- OB11G28150
- OB06G18150
- LOC102709161 (protein IN CHLOROPLAST ATPASE BIOGENESIS, chloroplastic)
- OB04G33070
- LOC102699994 (cyclin-T1-3)
- LOC102702679 (cyclin-dependent kinase C-3)
- OB11G10960
- OB09G19800
- OB02G11660
- OB03G46210
- OB05G17330
- LOC102710401 (cyclin-B2-1)
- OB11G24910
- OB01G43230
- LOC102716230 (cyclin-D2-2-like)
- OB01G18660
- LOC102707410 (cyclin-dependent kinase F-1)
- LOC102711700 (cyclin-B1-5)
- OB02G40490
- LOC102715285 (cyclin-J18-like)
- OB06G35770
- LOC102711602 (putative cyclin-D2-3)
- OB01G21530
- LOC102717468 (cyclin-dependent kinases regulatory subunit 1-like)
- OB03G34190
- OB03G28280
- OB03G10590
- LOC102718834 (cyclin-P3-1)
- LOC102715973 (cyclin-C1-1)

Cell cycle organisation > cell cycle control > regulation (21):
- LOC102707627 (retinoblastoma-related protein 2)
- OB03G14110
- LOC102717129 (E2F transcription factor-like E2FE)
- OB12G24690
- LOC102715419 (uncharacterized LOC102715419)
- LOC102711232 (transcription factor E2FA-like)
- OB12G13530
- OB01G15970
- OB08G20370
- OB06G18550
- LOC102710041 (protein ALWAYS EARLY 2)
- OB08G20810
- OB04G11430
- OB01G30930
- LOC102714315 (retinoblastoma-related protein 1)
- OB01G40680
- OB01G35630
- OB03G34640
- LOC102701509 (wee1-like protein kinase)
- LOC102706855 (protein tesmin/TSO1-like CXC 7)
- OB10G18700
